# diflunisal pharmacodynamics pathway

Organism: Mus musculus
Source: Rat Genome Database Pathway Ontology annotations
Evidence codes: ISO sequence orthology

The pathway of diflunisal-target interaction and of the biochemical or physiological responses to drug. Diflunisal is an inhibitor of cyclooxygenase enzymes used in the treatment of pain and inflammation. Genetic variations can cause differences in the response of the organism to the drug.

Genes annotated directly: ISO from SMPDB (28):
Akr1c18, Alox12, Alox12b, Alox15, Alox5, Alox8, Cbr1, Cyp2b10, Cyp2c29, Cyp2e1, Cyp2j9, Cyp2u1, Cyp4a31, Cyp4f13, Cyp4f16, Cyp4f18, Ephx2, Ggt1, Gpx1, Lta4h, Ltc4s, Prxl2b, Ptgds, Ptges, Ptgis,
Ptgs1, Ptgs2, Tbxas1

Identifier: PW:0002081
Parent terms: is a diflunisal drug pathway
